Solute transport > carrier-mediated transport > MFS superfamily > SP family > monosaccharide transporter (ERD6)
Utricularia gibba, MapMan bin assignment (PLAZA 5.0)

Identifier: 24.2.2.1.5
Parent bin: Solute transport > carrier-mediated transport > MFS superfamily > SP family

Genes assigned to this bin (1):
- unitig_748.g8570
